DNA damage response > interstrand crosslink (ICL) repair > repair factor (SNM)
Actinidia chinensis, MapMan bin assignment (PLAZA 5.0)

Identifier: 14.8.1
Parent bin: DNA damage response > interstrand crosslink (ICL) repair

Genes assigned to this bin (1):
- Actinidia37710
